# Naphthalene degradation - Chryseobacterium salivictor
KEGG pathway csal00626
Organism: Chryseobacterium salivictor (Prokaryotes > Bacteria > Bacteroidota > Chryseobacterium)
Genes are placed on KEGG's reference pathway by orthology. The organism may not use every step.
Only part of this genome's gene assignments is listed here.
Class: Metabolism > Xenobiotics biodegradation and metabolism

[Reactions]
1-Hydroxymethylnaphthalene => 1-Naphthaldehyde. 1-Hydroxymethylnaphthalene + NAD+ <=> 1-Naphthaldehyde + NADH + H+ (R06917, EC 1.1.1.1). Catalysed by alcohol dehydrogenase, propanol-preferring: adhA (NBC122_02533).
(2-Naphthyl)methanol => 2-Naphthaldehyde. (2-Naphthyl)methanol + NAD+ <=> 2-Naphthaldehyde + NADH + H+ (R06927, EC 1.1.1.1). Catalysed by alcohol dehydrogenase, propanol-preferring: adhA.
